# Protein biosynthesis > ribosome biogenesis > large ribosomal subunit (LSU) > LSU processome > 60S ribosomal subunit cytoplasmic maturation > elongation-factor-like regulatory GTPase (Efl1)

Organism: Lonicera japonica
Source: MapMan bin assignment (PLAZA 5.0)

Genes assigned to this bin (2):
- Lj2P836T4
- Lj2A837G8

Identifier: 17.1.2.2.3.4
Parent bin: Protein biosynthesis > ribosome biogenesis > large ribosomal subunit (LSU) > LSU processome > 60S ribosomal subunit cytoplasmic maturation
